Organism: Asparagus officinalis
Source: MapMan bin assignment (PLAZA 5.0)

Genes assigned to this bin (1):
- evm.TU.AsparagusV1_01.1795.V1.1

MapMan bin: RNA processing > pre-mRNA splicing > U6-associated LSm accessory ribonucleoprotein complex > component LSm8
Identifier: 16.2.3.8
Parent bin: RNA processing > pre-mRNA splicing > U6-associated LSm accessory ribonucleoprotein complex
